L-methionine biosynthesis via de novo pathway in Sphingomonas jinjuensis

Class: Amino-acid biosynthesis. Proteins placed by automatic annotation (unreviewed entries).

Sub-pathway: L-homocysteine from O-succinyl-L-homoserine
Step 1 of 1. Genes: metZ (GGQ80_002485, A0A840FA89)
  O-succinyl-L-homoserine + hydrogen sulfide = L-homocysteine + succinate [RHEA:27826]

Sub-pathway: L-homoserine from L-aspartate
Step 1 of 3: aspartate kinase (EC 2.7.2.4). Genes: GGQ80_002830 (A0A840FGR9)
  L-aspartate + ATP = 4-phospho-L-aspartate + ADP [RHEA:23776]
Step 2 of 3: aspartate-semialdehyde dehydrogenase (EC 1.2.1.11). Genes: asd (GGQ80_001398, A0A840FB64)
  L-aspartate 4-semialdehyde + phosphate + NADP(+) = 4-phospho-L-aspartate + NADPH + H(+) [RHEA:24284]

Sub-pathway: L-methionine from L-homocysteine (MetH route)
Step 1 of 1: methionine synthase (EC 2.1.1.13). Genes: GGQ80_003287 (A0A840FI44)
  (6S)-5-methyl-5,6,7,8-tetrahydrofolate + L-homocysteine = (6S)-5,6,7,8-tetrahydrofolate + L-methionine [RHEA:11172]

Sub-pathway: O-acetyl-L-homoserine from L-homoserine
Step 1 of 1: homoserine O-acetyltransferase (EC 2.3.1.31). Genes: metXA (GGQ80_000462, A0A840F8G8)
  L-homoserine + acetyl-CoA = O-acetyl-L-homoserine + CoA [RHEA:13701]

Not placed at a step:
Other members. Genes: GGQ80_002390 (A0A840FFQ7)
